Protein translocation > endoplasmic reticulum > GET post-translational insertion system > GET4-GET5 scaffold subcomplex > component SGT2
Beta vulgaris, MapMan bin assignment (PLAZA 5.0)

Identifier: 23.3.2.3.2
Parent bin: Protein translocation > endoplasmic reticulum > GET post-translational insertion system > GET4-GET5 scaffold subcomplex

Genes assigned to this bin (1):
- EL10Ac1g01005
